Organism: Paraglaciecola psychrophila 170, genome GCF_000347635.1 (Gammaproteobacteria); 21 of 27 orthologous groups of one pathway present.

- FimT, Type IV pilus assembly protein FimT or FimU (COG4970): C427_RS07395 (WP_007637498.1, 180 aa)
- GspC, Type II secretion system/type IV pili GspC/PulC/PilP protein, contains PDZ domain (COG3031): C427_RS23180 (WP_007642747.1, 315 aa)
- GspD, Type II/type III secretion systems/type IV pilus secretin GspD/PulD/PilQ/YscC/InvG/EscC/HrcC,GspD/ SctC family (COG1450): C427_RS22445 (WP_034898750.1, 564 aa), C427_RS23175 (WP_007642746.1, 685 aa)
- GspE, Type II secretion system/type IV pilus assembly ATPase GspE/PulE/PilB (COG2804): C427_RS21880 (WP_034899343.1, 740 aa), C427_RS22465 (WP_007635832.1, 623 aa), C427_RS23170 (WP_187292441.1, 496 aa)
- GspF, Type II secretion system/type IV pilus membrane platform protein GspF/PulF/PilC (COG1459): C427_RS05915 (WP_015430563.1, 402 aa), C427_RS22470 (WP_007635830.1, 406 aa), C427_RS23165 (WP_007642744.1, 406 aa)
- GspL, Type II secretion system/type IV pilus alignment protein GspL/PulL/PilM (COG4972): C427_RS21250 (WP_007641341.1, 357 aa), C427_RS22425 (WP_007635844.1, 309 aa)
- GspM, Type II secretion system/type IV pilus alignment protein GspM/PulM/PilN (COG3166): C427_RS21255 (WP_007641344.1, 194 aa), C427_RS22430 (WP_007635842.1, 204 aa)
- GspN, Type II secretion system protein GspN/PulN (COG6001): C427_RS23125 (WP_269079238.1, 171 aa), C427_RS28380 (WP_015431414.1, 88 aa)
- GspO, Type II secretion system/type IV prepilin peptidase GspO/PulO/PilD (COG2165): C427_RS22480 (WP_015431374.1, 211 aa), C427_RS22490 (WP_034898746.1, 183 aa), C427_RS22495 (WP_007635815.1, 191 aa), C427_RS22500 (WP_007635814.1, 281 aa), C427_RS23150 (WP_015431416.1, 136 aa), C427_RS23155 (WP_007642742.1, 208 aa), C427_RS23160 (WP_007642743.1, 156 aa)
- ComE, Type II secretion system/DNA uptake membrane channel ComE/HofQ (COG4796): C427_RS21270 (WP_007641347.1, 587 aa)
- PulJ, Type II secretion system protein PulJ/XcpW (COG4795): C427_RS06870 (WP_007643859.1, 209 aa), C427_RS23145 (WP_007642740.1, 210 aa)
- PilO, Type II secretion system/type IV pilus alignment protein PilO (COG3167): C427_RS21260 (WP_007641345.1, 205 aa), C427_RS22435 (WP_007635840.1, 223 aa)
- FimV, Type IV pilus assembly protein FimV (COG3170): C427_RS05765 (WP_007641795.1, 1055 aa)
- PilA, Type IV pilus major pilin PilA (COG4969): C427_RS05910 (WP_187292405.1, 138 aa)
- PilE, Type IV pilus minor pilin/pseudopilin PilE (COG4968): C427_RS06860 (WP_007643862.1, 138 aa), C427_RS06905 (WP_007643851.1, 159 aa), C427_RS18625 (WP_226991230.1, 95 aa)
- PilF, Type IV pilus assembly pilotin PilF, contains TPR repeats (COG3063): C427_RS01610 (WP_007643980.1, 922 aa), C427_RS05110 (WP_015430510.1, 1049 aa), C427_RS07850 (WP_015430647.1, 638 aa), C427_RS13815 (WP_148285913.1, 238 aa), C427_RS15960 (WP_226991133.1, 394 aa), C427_RS16195 (WP_007641060.1, 929 aa), C427_RS17645 (WP_007643700.1, 917 aa), C427_RS27945 (WP_236613722.1, 193 aa)
- PilT, Type IV pilus retraction ATPase PilT/PilU (COG2805): C427_RS03490 (WP_007640664.1, 349 aa)
- PilV, Type IV pilus minor pilin/pseudopilin PilV (COG4967): C427_RS06880 (WP_015430607.1, 142 aa), C427_RS06885 (WP_007643856.1, 210 aa)
- PilW, Type IV pilus minor pilin/pseudopilin PilW (COG4966): C427_RS06890 (WP_007643855.1, 289 aa)
- PilX, Type IV pilus assembly protein PilX (COG4726): C427_RS06895 (WP_007643854.1, 193 aa)
- PilY1, Type IV pilus tip-associated adhesin PilY1 (COG3419): C427_RS06900 (WP_007643853.1, 1360 aa)
Not found in this genome: EpsS (COG6003), GspO (COG1989), GspS (COG6002), PilJ (COG6004), PilX2 (COG6006), PilY2 (COG6005)

Pathway or system: Type II secretion/Type IV pili.
